Organism: Arcobacter caeni. Proteins placed by automatic annotation (unreviewed entries).

Member: molybdopterin synthase (EC 2.8.1.12). Genes: B0174_10785 (A0A363CWN9)
  2 [molybdopterin-synthase sulfur-carrier protein]-C-terminal-Gly-aminoethanethioate + cyclic pyranopterin phosphate + H2O = molybdopterin + 2 [molybdopterin-synthase sulfur-carrier protein]-C-terminal Gly-Gly + 2 H(+) [RHEA:26333]
Member: molybdopterin adenylyltransferase (EC 2.7.7.75). Genes: B0174_04835 (A0A363D207)
  molybdopterin + ATP + H(+) = adenylyl-molybdopterin + diphosphate [RHEA:31331]
Member: molybdopterin molybdotransferase (EC 2.10.1.1). Genes: B0174_09260 (A0A363CXN7), B0174_05745 (A0A363D121)
  adenylyl-molybdopterin + molybdate = Mo-molybdopterin + AMP + H(+) [RHEA:35047]
Member: GTP 3',8-cyclase (EC 4.1.99.22). Genes: moaA (B0174_01700, A0A363D3T9)
  GTP + AH2 + S-adenosyl-L-methionine = (8S)-3',8-cyclo-7,8-dihydroguanosine 5'-triphosphate + 5'-deoxyadenosine + L-methionine + A + H(+) [RHEA:49576]
Member: cyclic pyranopterin monophosphate synthase (EC 4.6.1.17). Genes: moaC (B0174_05995, A0A363CZ83)
  (8S)-3',8-cyclo-7,8-dihydroguanosine 5'-triphosphate = cyclic pyranopterin phosphate + diphosphate [RHEA:49580]

Pathway: molybdopterin biosynthesis (cofactor biosynthesis) in Arcobacter caeni.
